# Valine, leucine and isoleucine degradation - Candidatus Profftia lariciata
KEGG pathway plar00280
Organism: Candidatus Profftia lariciata (Prokaryotes > Bacteria > Enterobacteria > Profftia)
Derived from the reference map by orthology, which does not show that the pathway is active here.
Class: Metabolism > Amino acid metabolism

[Reactions]
  Enzyme N6-(dihydrolipoyl)lysine => Enzyme N6-(lipoyl)lysine. Enzyme N6-(dihydrolipoyl)lysine + NAD+ <=> Enzyme N6-(lipoyl)lysine + NADH + H+ (R07618, EC 1.8.1.4). Catalysed by dihydrolipoyl dehydrogenase: lpdA (GII40_00157).
